Lipopolysaccharide biosynthesis in Lelliottia amnigena
Subsystem of Lelliottia_amnigena_S43_bc43_testmultiplegenomes (TheMEMOLab/SalmonMicrobialGenomeAtlas_SMGA), a genome-scale metabolic model of Lelliottia amnigena. It holds 30 reactions and 43 genes.

1. 3-deoxy-D-manno-octulosonic-acid 8-phosphate synthease, reversible
   D-Arabinose 5-phosphate + H2O + Phosphoenolpyruvate ⇌ 3-Deoxy-D-manno-octulosonate 8-phosphate + phosphate  (cytosol)
   Genes: Lelliottia_amnigena_S43_bc43__testmultiplegenomes.RAST.CDS.2321 or Lelliottia_amnigena_S43_bc43__testmultiplegenomes.RAST.CDS.2322

2. 3-deoxy-manno-octulosonate-8-phosphatase, EC 3.1.3.45
   H2O + 3-Deoxy-D-manno-octulosonate 8-phosphate → 3-Deoxy-D-manno-2-octulosonate + phosphate  (cytosol)
   Genes: Lelliottia_amnigena_S43_bc43__testmultiplegenomes.RAST.CDS.4093

3. 3-deoxy-manno-octulosonate cytidylyltransferase, EC 2.7.7.38
   CTP + 3-Deoxy-D-manno-2-octulosonate → CMP-3-deoxy-D-manno-octulosonate + Diphosphate  (cytosol)
   Genes: Lelliottia_amnigena_S43_bc43__testmultiplegenomes.RAST.CDS.6992 or Lelliottia_amnigena_S43_bc43__testmultiplegenomes.RAST.CDS.6991

4. 3-deoxy-D-manno-octulosonic acid transferase
   CMP-3-deoxy-D-manno-octulosonate + KDO-lipid IV(A) ⇌ CMP + H+ + KDO(2)-lipid IV(A)  (cytosol)
   Genes: Lelliottia_amnigena_S43_bc43__testmultiplegenomes.RAST.CDS.483 or Lelliottia_amnigena_S43_bc43__testmultiplegenomes.RAST.CDS.481 or Lelliottia_amnigena_S43_bc43__testmultiplegenomes.RAST.CDS.484 or Lelliottia_amnigena_S43_bc43__testmultiplegenomes.RAST.CDS.482

5. Endotoxin Synthesis (lauroyl transferase), EC 2.3.1.241
   Dodecanoyl-ACP (n-C12:0ACP) + KDO(2)-lipid IV(A) → acyl carrier protein + KDO(2)-lipid IV(A) with laurate  (cytosol)
   Genes: Lelliottia_amnigena_S43_bc43__testmultiplegenomes.RAST.CDS.7247

6. Endotoxin Synthesis (myristoyl transferase), EC 2.3.1.243
   KDO(2)-lipid IV(A) with laurate + Myristoyl-ACP (n-C14:0ACP) → acyl carrier protein + KDO(2)-lipid (A)  (cytosol)
   Genes: Lelliottia_amnigena_S43_bc43__testmultiplegenomes.RAST.CDS.2479 or Lelliottia_amnigena_S43_bc43__testmultiplegenomes.RAST.CDS.2478 or Lelliottia_amnigena_S43_bc43__testmultiplegenomes.RAST.CDS.2480

7. heptosyltransferase I (LPS core synthesis), EC 2.4
   ADP-L-glycero-D-manno-heptose + KDO(2)-lipid (A) → ADP + H+ + heptosyl-kdo2-lipidA  (cytosol)
   Genes: Lelliottia_amnigena_S43_bc43__testmultiplegenomes.RAST.CDS.459 or Lelliottia_amnigena_S43_bc43__testmultiplegenomes.RAST.CDS.460

8. heptosyltransferase II (LPS core synthesis), EC 2
   ADP-L-glycero-D-manno-heptose + heptosyl-kdo2-lipidA → ADP + H+ + heptosyl-heptosyl-kdo2-lipidA  (cytosol)
   Genes: Lelliottia_amnigena_S43_bc43__testmultiplegenomes.RAST.CDS.456 or Lelliottia_amnigena_S43_bc43__testmultiplegenomes.RAST.CDS.457 or Lelliottia_amnigena_S43_bc43__testmultiplegenomes.RAST.CDS.458

9. LPS heptose kinase I (LPS core synthesis)
   ATP + heptosyl-heptosyl-kdo2-lipidA → ADP + H+ + phospho-heptosyl-heptosyl-kdo2-lipidA  (cytosol)

10. heptosyltransferase III (LPS core synthesis)
   ADP-L-glycero-D-manno-heptose + phospho-heptosyl-heptosyl-kdo2-lipidA → ADP + H+ + heptosyl-phospho-heptosyl-heptosyl-kdo2-lipidA  (cytosol)
   Genes: Lelliottia_amnigena_S43_bc43__testmultiplegenomes.RAST.CDS.461 or Lelliottia_amnigena_S43_bc43__testmultiplegenomes.RAST.CDS.462

11. LPS heptose kinase II (LPS core synthesis)
   ATP + heptosyl-phospho-heptosyl-heptosyl-kdo2-lipidA → ADP + H+ + phospho-heptosyl-phospho-heptosyl-heptosyl-kdo2-lipidA  (cytosol)

12. 3-deoxy-D-manno-octulosonic acid transferase III (LPS core biosynthesis)
   CMP-3-deoxy-D-manno-octulosonate + phospho-heptosyl-phospho-heptosyl-heptosyl-kdo2-lipidA → CMP + H+ + kdo-phospho-heptosyl-phospho-heptosyl-heptosyl-kdo2-lipidA  (cytosol)

13. rhamnosyltransferase I (LPS core biosynthesis)
   dTDP-L-rhamnose + kdo-phospho-heptosyl-phospho-heptosyl-heptosyl-kdo2-lipidA → dTDP + H+ + inner core oligosaccharide lipid A (E coli)  (cytosol)

14. glucosyltransferase I (LPS core synthesis)
   inner core oligosaccharide lipid A (E coli) + UDPglucose → glucosyl-inner core oligosaccharide lipid A + H+ + UDP  (cytosol)

15. galactosyltransferase I (LPS core synthesis)
   glucosyl-inner core oligosaccharide lipid A + UDPglucose → galactosyl-glucosyl-inner core oligosaccharide lipid A + H+ + UDP  (cytosol)

16. glucosyltransferase II (LPS core synthesis)
   galactosyl-glucosyl-inner core oligosaccharide lipid A + UDPglucose → glucosyl-galactosyl-glucosyl-inner core oligosaccharide lipid A + H+ + UDP  (cytosol)

17. glucosyltransferase III (LPS core synthesis)
   glucosyl-galactosyl-glucosyl-inner core oligosaccharide lipid A + UDPglucose → glucosyl-glucosyl-galactosyl-glucosyl-inner core oligosaccharide lipid A + H+ + UDP  (cytosol)

18. heptosyltransferase IV (LPS core synthesis), EC 2.4.1.56
   ADP-L-glycero-D-manno-heptose + glucosyl-glucosyl-galactosyl-glucosyl-inner core oligosaccharide lipid A → ADP + core oligosaccharide lipid A + H+  (cytosol)

19. 3-deoxy-D-manno-octulosonic acid transferase, EC 2.4.99.12
   CMP-3-deoxy-D-manno-octulosonate + 2,3,23-Tetrakis(beta-hydroxymyristoyl)-D-glucosaminyl-1,6-beta-D-glucosamine 1,4-bisphosphate → CMP + H+ + KDO-lipid IV(A)  (cytosol)
   Genes: Lelliottia_amnigena_S43_bc43__testmultiplegenomes.RAST.CDS.483 or Lelliottia_amnigena_S43_bc43__testmultiplegenomes.RAST.CDS.481 or Lelliottia_amnigena_S43_bc43__testmultiplegenomes.RAST.CDS.482 or Lelliottia_amnigena_S43_bc43__testmultiplegenomes.RAST.CDS.484

20. sedoheptulose 7-phosphate isomerase (reversible)
   Sedoheptulose 7-phosphate ⇌ D-Glycero-D-manno-heptose 7-phosphate  (cytosol)
   Genes: Lelliottia_amnigena_S43_bc43__testmultiplegenomes.RAST.CDS.5950 or Lelliottia_amnigena_S43_bc43__testmultiplegenomes.RAST.CDS.5951

21. D-glycero-D-manno-heptose 7-phosphate kinase
   ATP + D-Glycero-D-manno-heptose 7-phosphate → ADP + D-Glycero-D-manno-heptose 1,7-bisphosphate + H+  (cytosol)
   Genes: (Lelliottia_amnigena_S43_bc43__testmultiplegenomes.RAST.CDS.3821 or Lelliottia_amnigena_S43_bc43__testmultiplegenomes.RAST.CDS.3824 or Lelliottia_amnigena_S43_bc43__testmultiplegenomes.RAST.CDS.3822 or Lelliottia_amnigena_S43_bc43__testmultiplegenomes.RAST.CDS.3823) or (Lelliottia_amnigena_S43_bc43__testmultiplegenomes.RAST.CDS.3823 or Lelliottia_amnigena_S43_bc43__testmultiplegenomes.RAST.CDS.3822 or Lelliottia_amnigena_S43_bc43__testmultiplegenomes.RAST.CDS.3824 or Lelliottia_amnigena_S43_bc43__testmultiplegenomes.RAST.CDS.3821)

22. D-glycero-D-manno-heptose 1,7-bisphosphate phosphatase
   D-Glycero-D-manno-heptose 1,7-bisphosphate + H2O → D-Glycero-D-manno-heptose 1-phosphate + phosphate  (cytosol)
   Genes: Lelliottia_amnigena_S43_bc43__testmultiplegenomes.RAST.CDS.5925 or Lelliottia_amnigena_S43_bc43__testmultiplegenomes.RAST.CDS.5926

23. D-glycero-D-manno-hepose 1-phosphate adenyltransferase, EC 2.7.7.70
   ATP + D-Glycero-D-manno-heptose 1-phosphate + H+ → ADP-D-glycero-D-manno-heptose + Diphosphate  (cytosol)
   Genes: (Lelliottia_amnigena_S43_bc43__testmultiplegenomes.RAST.CDS.3821 or Lelliottia_amnigena_S43_bc43__testmultiplegenomes.RAST.CDS.3824 or Lelliottia_amnigena_S43_bc43__testmultiplegenomes.RAST.CDS.3823 or Lelliottia_amnigena_S43_bc43__testmultiplegenomes.RAST.CDS.3822) or (Lelliottia_amnigena_S43_bc43__testmultiplegenomes.RAST.CDS.3824 or Lelliottia_amnigena_S43_bc43__testmultiplegenomes.RAST.CDS.3821 or Lelliottia_amnigena_S43_bc43__testmultiplegenomes.RAST.CDS.3823 or Lelliottia_amnigena_S43_bc43__testmultiplegenomes.RAST.CDS.3822)

24. ADP-D-glycero-D-manno-heptose epimerase, EC 5.1.3.20
   ADP-D-glycero-D-manno-heptose → ADP-L-glycero-D-manno-heptose  (cytosol)
   Genes: Lelliottia_amnigena_S43_bc43__testmultiplegenomes.RAST.CDS.455 or Lelliottia_amnigena_S43_bc43__testmultiplegenomes.RAST.CDS.454

25. dTDP-4-dehydrorhamnose reductase, reversible
   dTDP-4-dehydro-6-deoxy-L-mannose(2-) + H+ + NADPH ⇌ dTDP-L-rhamnose + NADP+  (cytosol)
   Genes: Lelliottia_amnigena_S43_bc43__testmultiplegenomes.RAST.CDS.1035

26. UDP-3-O-acetylglucosamine deacetylase, EC 3.5.1.108
   H2O + UDP-3-O-(3-hydroxytetradecanoyl)-N-acetylglucosamine → Acetate + UDP-3-O-(3-hydroxytetradecanoyl)-D-glucosamine  (cytosol)
   Genes: Lelliottia_amnigena_S43_bc43__testmultiplegenomes.RAST.CDS.5698 or Lelliottia_amnigena_S43_bc43__testmultiplegenomes.RAST.CDS.5700 or Lelliottia_amnigena_S43_bc43__testmultiplegenomes.RAST.CDS.5697 or Lelliottia_amnigena_S43_bc43__testmultiplegenomes.RAST.CDS.5699

27. UDP-3-O-(3-hydroxymyristoyl)glucosamine acyltransferase, EC 2.3.1.191
   (R)-3-Hydroxytetradecanoyl-[acyl-carrier protein] + UDP-3-O-(3-hydroxytetradecanoyl)-D-glucosamine → acyl carrier protein + H+ + UDP-2,3-bis(3-hydroxytetradecanoyl)glucosamine  (cytosol)
   Genes: Lelliottia_amnigena_S43_bc43__testmultiplegenomes.RAST.CDS.5874 or Lelliottia_amnigena_S43_bc43__testmultiplegenomes.RAST.CDS.5875 or Lelliottia_amnigena_S43_bc43__testmultiplegenomes.RAST.CDS.5876

28. Lipid A disaccaride synthase, EC 2.4.1.182
   2,3-Bis(3-hydroxytetradecanoyl)-beta-D-glucosaminyl 1-phosphate + UDP-2,3-bis(3-hydroxytetradecanoyl)glucosamine → H+ + Lipid A Disaccharide + UDP  (cytosol)
   Genes: Lelliottia_amnigena_S43_bc43__testmultiplegenomes.RAST.CDS.5880 or Lelliottia_amnigena_S43_bc43__testmultiplegenomes.RAST.CDS.5881

29. Tetraacyldisaccharide 4kinase, EC 2.7.1.130
   ATP + Lipid A Disaccharide → ADP + H+ + 2,3,23-Tetrakis(beta-hydroxymyristoyl)-D-glucosaminyl-1,6-beta-D-glucosamine 1,4-bisphosphate  (cytosol)
   Genes: Lelliottia_amnigena_S43_bc43__testmultiplegenomes.RAST.CDS.6986 or Lelliottia_amnigena_S43_bc43__testmultiplegenomes.RAST.CDS.6985

30. UDP-sugar hydrolase, EC 3.6.1.54
   H2O + UDP-2,3-bis(3-hydroxytetradecanoyl)glucosamine → 2 H+ + 2,3-Bis(3-hydroxytetradecanoyl)-beta-D-glucosaminyl 1-phosphate + UMP  (cytosol)
   Genes: Lelliottia_amnigena_S43_bc43__testmultiplegenomes.RAST.CDS.6276